Organism: Parafilimonas terrae. Proteins placed by automatic annotation (unreviewed entries).

Member: D-alanine--D-alanine ligase (EC 6.3.2.4). Genes: ddl (SAMN05444277_106271, A0A1I5WMP7)
  2 D-alanine + ATP = D-alanyl-D-alanine + ADP + phosphate + H(+) [RHEA:11224]
Member: UDP-N-acetylmuramate dehydrogenase (EC 1.3.1.98). Genes: murB (SAMN05444277_11841, A0A1I5ZA90)
  UDP-N-acetyl-alpha-D-muramate + NADP(+) = UDP-N-acetyl-3-O-(1-carboxyvinyl)-alpha-D-glucosamine + NADPH + H(+) [RHEA:12248]
Member: glutamate racemase (EC 5.1.1.3). Genes: murI (SAMN05444277_11651, A0A1I5Z3Z1)
  L-glutamate = D-glutamate [RHEA:12813]
Member: UDP-N-acetylmuramoyl-L-alanine--D-glutamate ligase (EC 6.3.2.9). Genes: murD (SAMN05444277_11818, A0A1I5Z9S8)
  UDP-N-acetyl-alpha-D-muramoyl-L-alanine + D-glutamate + ATP = UDP-N-acetyl-alpha-D-muramoyl-L-alanyl-D-glutamate + ADP + phosphate + H(+) [RHEA:16429]
Member: UDP-N-acetylglucosamine 1-carboxyvinyltransferase (EC 2.5.1.7). Genes: murA (SAMN05444277_105221, A0A1I5VVZ6)
  phosphoenolpyruvate + UDP-N-acetyl-alpha-D-glucosamine = UDP-N-acetyl-3-O-(1-carboxyvinyl)-alpha-D-glucosamine + phosphate [RHEA:18681]
Member: UDP-N-acetylmuramate--L-alanine ligase (EC 6.3.2.8). Genes: murC (SAMN05444277_11815, A0A1I5ZAK7)
  UDP-N-acetyl-alpha-D-muramate + L-alanine + ATP = UDP-N-acetyl-alpha-D-muramoyl-L-alanine + ADP + phosphate + H(+) [RHEA:23372]
Member: UDP-N-acetylmuramoyl-L-alanyl-D-glutamate--2,6-diaminopimelate ligase (EC 6.3.2.13). Genes: murE (SAMN05444277_11820, A0A1I5Z9T3)
  UDP-N-acetyl-alpha-D-muramoyl-L-alanyl-D-glutamate + meso-2,6-diaminopimelate + ATP = UDP-N-acetyl-alpha-D-muramoyl-L-alanyl-gamma-D-glutamyl-meso-2,6-diaminopimelate + ADP + phosphate + H(+) [RHEA:23676]
Member: UDP-N-acetylmuramoyl-tripeptide--D-alanyl-D-alanine ligase (EC 6.3.2.10). Genes: murF (SAMN05444277_105204, A0A1I5VV13)
  D-alanyl-D-alanine + UDP-N-acetyl-alpha-D-muramoyl-L-alanyl-gamma-D-glutamyl-meso-2,6-diaminopimelate + ATP = UDP-N-acetyl-alpha-D-muramoyl-L-alanyl-gamma-D-glutamyl-meso-2,6-diaminopimeloyl-D-alanyl-D-alanine + ADP + phosphate + H(+) [RHEA:28374]
Member: phospho-N-acetylmuramoyl-pentapeptide-transferase (EC 2.7.8.13). Genes: mraY (SAMN05444277_11819, A0A1I5Z9L3)
  UDP-N-acetyl-alpha-D-muramoyl-L-alanyl-gamma-D-glutamyl-meso-2,6-diaminopimeloyl-D-alanyl-D-alanine + di-trans,octa-cis-undecaprenyl phosphate = di-trans,octa-cis-undecaprenyl diphospho-N-acetyl-alpha-D-muramoyl-L-alanyl-D-glutamyl-meso-2,6-diaminopimeloyl-D-alanyl-D-alanine + UMP [RHEA:28386]
Member: undecaprenyldiphospho-muramoylpentapeptide beta-N-acetylglucosaminyltransferase (EC 2.4.1.227). Genes: murG (SAMN05444277_11816, A0A1I5Z9W5)
  di-trans,octa-cis-undecaprenyl diphospho-N-acetyl-alpha-D-muramoyl-L-alanyl-D-glutamyl-meso-2,6-diaminopimeloyl-D-alanyl-D-alanine + UDP-N-acetyl-alpha-D-glucosamine = di-trans,octa-cis-undecaprenyl diphospho-[N-acetyl-alpha-D-glucosaminyl-(1->4)]-N-acetyl-alpha-D-muramoyl-L-alanyl-D-glutamyl-meso-2,6-diaminopimeloyl-D-alanyl-D-alanine + UDP + H(+) [RHEA:31227]
Other members. Genes: SAMN05444277_101495 (A0A1I5RZ17), SAMN05444277_101646 (A0A1I5S8Y4), SAMN05444277_102198 (A0A1I5TLP8), SAMN05444277_106279 (A0A1I5WLW8)

Pathway: peptidoglycan biosynthesis (cell wall biogenesis) in Parafilimonas terrae.
